Organism: Pedobacter cryotolerans. Proteins placed by automatic annotation (unreviewed entries).

Other members. Genes: efp (FA045_00320, A0A4U1CAW7)

Pathway: polypeptide chain elongation (protein biosynthesis) in Pedobacter cryotolerans.
